Organism: Zea mays CML69
Source: MaizeGDB_E2P2_CML69 E2P2 pathway table (computationally predicted pathway/genome database)

Reactions in order:
1. an oxidized thioredoxin + NADPH + H+ => a reduced thioredoxin + NADP+ (EC 1.8.1.9)
   enzyme: thioredoxin-disulfide reductase (NADPH), encoded by Zm00020ab004390, Zm00020ab039180, Zm00020ab065350, Zm00020ab078750, Zm00020ab085940, Zm00020ab132790, Zm00020ab132800, Zm00020ab177350, Zm00020ab204740, Zm00020ab213670, Zm00020ab245460, Zm00020ab252260, Zm00020ab252760, Zm00020ab255910, Zm00020ab285540, Zm00020ab304020, Zm00020ab334010, Zm00020ab394750, Zm00020ab396560, Zm00020ab430110, Zm00020ab432040
   follows step 2
2. a reduced thioredoxin + an oxidized electron carrier => an oxidized thioredoxin + a reduced two electron carrier
   no enzyme is linked to this step in the database

Genes (21): Zm00020ab004390, Zm00020ab039180, Zm00020ab065350, Zm00020ab078750, Zm00020ab085940, Zm00020ab132790, Zm00020ab132800, Zm00020ab177350, Zm00020ab204740, Zm00020ab213670, Zm00020ab245460, Zm00020ab252260, Zm00020ab252760, Zm00020ab255910, Zm00020ab285540, Zm00020ab304020, Zm00020ab334010, Zm00020ab394750, Zm00020ab396560, Zm00020ab430110, Zm00020ab432040

Pathway name: thioredoxin pathway

Identifier: THIOREDOX-PWY
Pathway class: Reductant Biosynthesis
Evidence in the reference record: experimental

Summary (from the reference record of this pathway):
General background: Thioredoxins are ubiquitous small proteins, i.e. thiol:disulfide oxidoreductases, which contain a reactive disulfide bridge. Therefore reduced thioredoxins have the ability to regulate a vast number of physiological functions by reducing disulfide bridges on target proteins. The so oxidized thiredoxins are then reduced back by thioredoxin reductases; the cyclic process referred to as thioredoxin system [PMID 15012197]. Thioredoxins are found in different cellular components such as cytosol (TRXh), mitochondria and chloroplasts (TRXm, f, x and y). Those thioredoxins are reduced by different electron donor systems; the chloroplastic thioredoxins using ferredoxin and the cytosolic/mitochondrial thioredoxins NADPH as electron source [PMID 15642341]. About the pathway: Two genes (NTRA, NTRB) encoding cytosolic and mitochondrial isoforms of thioredoxin disulfide reductase have been identified and partially characterized in Arabidopsis thaliana [PMID 8308900]. Using knock-out mutants of Arabidopsis the two genes have been shown to both express two splice variants each, encoding for cytosolic and mitochondrial isoforms. The results indicate that NTRA codes mainly for the cytosolic isoform and NTRB represents the major mitochondrial form [PMID 8308900] [PMID 15642341]. Recently a third isoform NTRC has been identified in rice which counterpart in Arabidopsis thaliana appears to be involved in plant protection against oxidative stress [PMID 15292215].
